One subsystem of 2026240.29 (emmamglass/ProbioticsAndWomensHealth), a genome-scale metabolic model of Klebsiella quasivariicola: 10 reactions and 18 genes.
The model file names no subsystems; reactions are grouped by the subsystem or pathway that their identifiers have in BiGG, VMH, KEGG or MetaCyc, so a group may be only a fragment of its pathway.
The model names genes by KEGG entries, such as arn:CGK93_10245. These are probably homologs, not this organism's own genes.

1. GTP 7,8-8,9-dihydrolase (diphosphate-forming), EC 3.5.4.25
   3 H2O + GTP -> 2,5-Diamino-6-(5'-phosphoribosylamino)-4-pyrimidineone + PPi + Formate + 3 H+  (cytosol)
   Genes: arn:CGK93_10245 or kqv:B8P98_15960

2. 2,5-Diamino-6-hydroxy-4-(5-phosphoribosylamino)-pyrimidine 2-aminohydrolase, EC 3.5.4.26
   H2O + H+ + 2,5-Diamino-6-(5'-phosphoribosylamino)-4-pyrimidineone -> 5-Amino-6--5-phosphoribosylaminouracil + NH3  (cytosol)
   Genes: kqv:B8P98_21735

3. 5-Amino-6-(5-Phosphoribitylamino)Uracil:Nadp+ 1'-Oxidoreductase, EC 1.1.1.193
   NADP + 5-Amino-6--5-phosphoribitylaminouracil <-> NADPH + H+ + 5-Amino-6--5-phosphoribosylaminouracil  (cytosol)
   Genes: kqv:B8P98_21735

4. 5-amino-6-(5-phosphoribitylamino)uracil phosphatase, EC 3.1.3.-, 3.1.3.104
   5-Amino-6--5-phosphoribitylaminouracil + H2O -> 4--1-D-Ribitylamino-5-aminouracil + Phosphate  (cytosol)
   Genes: kqv:B8P98_26730 or cml:BN424_1506 or erm:EYR00_04730 or kpx:PMK1_03211 or bhk:B4U37_06930 or grc:GI584_04665 or bag:Bcoa_0368

5. 5-amino-6-(D-ribitylamino)uracil butanedionetransferase, EC 2.5.1.78
   4--1-D-Ribitylamino-5-aminouracil + 3-4-dihydroxy-2-butanone4-phosphate -> 2 H2O + Phosphate + H+ + 6-7-Dimethyl-8--1-D-ribityllumazine  (cytosol)
   Genes: eco:b0415

6. 6,7-Dimethyl-8-(1-D-ribityl)lumazine:6,7-dimethyl-8-(1-D-ribityl), EC 2.5.1.9
   2 6-7-Dimethyl-8--1-D-ribityllumazine + H+ -> Riboflavin + 4--1-D-Ribitylamino-5-aminouracil  (cytosol)
   Genes: kqv:B8P98_12480

7. ATP:riboflavin 5'-phosphotransferase, EC 2.7.1.26
   ATP + Riboflavin <-> ADP + FMN  (cytosol)
   Genes: sbr:SY1_23010 or kqv:B8P98_23700

8. Fmn Hydrolase, EC 3.1.3.-, 3.1.3.102, 3.1.3.2
   H2O + FMN -> Riboflavin + Phosphate + H+  (cytosol)
   Genes: kqv:B8P98_26730 or erm:EYR00_04730 or kqv:B8P98_16310 or kqv:B8P98_20555 or kpx:PMK1_03211 or kqv:B8P98_26010

9. ATP:FMN adenylyltransferase, EC 2.7.7.2
   ATP + FMN -> PPi + FAD  (cytosol)
   Genes: sbr:SY1_23010 or kqv:B8P98_23700

10. 3,4-Dihydroxy-2-butanone 4-phosphate synthase, EC 4.1.99.12
   D-Ribulose5-phosphate -> 3-4-dihydroxy-2-butanone4-phosphate + Formate + H+  (cytosol)
   Genes: kpz:KPNIH27_21870

Subsystem: Riboflavin metabolism